Bacterial invasion of epithelial cells - Bipolaris oryzae
KEGG pathway bor05100
Organism: Bipolaris oryzae (Eukaryotes > Fungi > Ascomycetes > Dothideomycetes)
The steps and any description are KEGG's general ones. This genome's genes are matched to them by orthology.
Class: Human Diseases > Infectious disease: bacterial

## Interactions and regulation (reference wiring, genes placed by orthology)
COCMIDRAFT_34373 [CDC42] activates COCMIDRAFT_22738 [WASL]/COCMIDRAFT_8201 [WASL].
COCMIDRAFT_22738 [WASL]/COCMIDRAFT_8201 [WASL] activates COCMIDRAFT_36697 [ACTR2] group (COCMIDRAFT_36697 [ACTR2], COCMIDRAFT_25553 [ACTR3], COCMIDRAFT_95810 [ARPC5], COCMIDRAFT_22122 [ARPC4], COCMIDRAFT_6510 [ARPC3], COCMIDRAFT_39929 [ARPC1A_B], COCMIDRAFT_31776 [ARPC2]).

## Genes
COCMIDRAFT_34373: hypothetical protein [K04393]
COCMIDRAFT_29921: hypothetical protein [K04392]
COCMIDRAFT_22738: hypothetical protein [K23612]
COCMIDRAFT_8201: hypothetical protein [K23612]
COCMIDRAFT_36697: hypothetical protein [K17260]
COCMIDRAFT_25553: hypothetical protein [K18584]
COCMIDRAFT_39929: hypothetical protein [K05757]
COCMIDRAFT_31776: hypothetical protein [K05758]
COCMIDRAFT_6510: hypothetical protein [K05756]
COCMIDRAFT_22122: hypothetical protein [K05755]
COCMIDRAFT_95810: hypothetical protein [K05754]
COCMIDRAFT_91501: hypothetical protein [K16938]
COCMIDRAFT_5062: hypothetical protein [K04646]
COCMIDRAFT_89764: hypothetical protein [K13728]
COCMIDRAFT_41115: hypothetical protein [K12366]
COCMIDRAFT_8349: hypothetical protein [K12366]
COCMIDRAFT_26813: hypothetical protein [K04513]
COCMIDRAFT_27915: hypothetical protein [K04513]
